L-tyrosine biosynthesis in Streptomyces piniterrae

Class: Amino-acid biosynthesis. Proteins placed by automatic annotation (unreviewed entries).

Sub-pathway: (4-hydroxyphenyl)pyruvate from prephenate (NAD(+) route)
Step 1 of 1: prephenate dehydrogenase (EC 1.3.1.12). Genes: FCH28_32050 (A0A4U0MRH0)
  prephenate + NAD(+) = 3-(4-hydroxyphenyl)pyruvate + CO2 + NADH [RHEA:13869]
